Pathway: Citrate cycle (TCA cycle) - Sphingobium indicum UT26S
KEGG pathway sjp00020
Organism: Sphingobium indicum UT26S (Prokaryotes > Bacteria > Alphaproteobacteria > Sphingobium)
Genes are placed on KEGG's reference pathway by orthology. The organism may not use every step.
Class: Metabolism > Carbohydrate metabolism

The citrate cycle (TCA cycle, Krebs cycle) is an important aerobic pathway for the final steps of the oxidation of carbohydrates and fatty acids. The cycle starts with acetyl-CoA, the activated form of acetate, derived from glycolysis and pyruvate oxidation for carbohydrates and from beta oxidation of fatty acids. The two-carbon acetyl group in acetyl-CoA is transferred to the four-carbon compound of oxaloacetate to form the six-carbon compound of citrate. In a series of reactions two carbons in citrate are oxidized to CO2 and the reaction pathway supplies NADH for use in the oxidative phosphorylation and other metabolic processes. The pathway also supplies important precursor metabolites including 2-oxoglutarate. At the end of the cycle the remaining four-carbon part is transformed back to oxaloacetate. According to the genome sequence data, many organisms seem to lack genes for the full cycle, but contain genes for specific segments.

[Citrate cycle (TCA cycle, Krebs cycle) (module M00009, complete in this genome)]
(1) Acetyl-CoA + Oxaloacetate <=> Citrate. Citrate + CoA <=> Acetyl-CoA + H2O + Oxaloacetate (R00351, EC 2.3.3.1). Catalysed by citrate synthase: gltA (SJA_C1-08950).
(2) Citrate <=> Isocitrate. Citrate <=> cis-Aconitate + H2O (R01325, EC 4.2.1.3). Catalysed by aconitate hydratase: acnA (SJA_C1-23180). Then: Isocitrate <=> cis-Aconitate + H2O (R01900, EC 4.2.1.3). Catalysed by aconitate hydratase: acnA. Alternatively: Citrate <=> Isocitrate (R01324, EC 4.2.1.3). Catalysed by aconitate hydratase: acnA.
(3) Isocitrate => 2-Oxoglutarate. Isocitrate + NADP+ <=> Oxalosuccinate + NADPH + H+ (R01899, EC 1.1.1.42). Catalysed by isocitrate dehydrogenase: icd (SJA_C1-24210). Then: Oxalosuccinate <=> 2-Oxoglutarate + CO2 (R00268, EC 1.1.1.42). Catalysed by isocitrate dehydrogenase: icd. Alternatively: Isocitrate + NADP+ <=> 2-Oxoglutarate + CO2 + NADPH + H+ (R00267, EC 1.1.1.42). Catalysed by isocitrate dehydrogenase: icd.
(4) 2-Oxoglutarate + Enzyme N6-(lipoyl)lysine => [Dihydrolipoyllysine-residue succinyltransferase] S-succinyldihydrolipoyllysine. 2-Oxoglutarate + Thiamin diphosphate <=> 3-Carboxy-1-hydroxypropyl-ThPP + CO2 (R00621, EC 1.2.4.2). Catalysed by 2-oxoglutarate dehydrogenase E1 component: sucA (SJA_C1-24320). Then: 3-Carboxy-1-hydroxypropyl-ThPP + Enzyme N6-(lipoyl)lysine <=> [Dihydrolipoyllysine-residue succinyltransferase] S-succinyldihydrolipoyllysine + Thiamin diphosphate (R03316, EC 1.2.4.2). Catalysed by 2-oxoglutarate dehydrogenase E1 component: sucA. Alternatively: 2-Oxoglutarate + Enzyme N6-(lipoyl)lysine <=> [Dihydrolipoyllysine-residue succinyltransferase] S-succinyldihydrolipoyllysine + CO2 (R01700, EC 1.2.4.2). Catalysed by 2-oxoglutarate dehydrogenase E1 component: sucA.
(5) [Dihydrolipoyllysine-residue succinyltransferase] S-succinyldihydrolipoyllysine <=> Succinyl-CoA + Enzyme N6-(dihydrolipoyl)lysine. Succinyl-CoA + Enzyme N6-(dihydrolipoyl)lysine <=> CoA + [Dihydrolipoyllysine-residue succinyltransferase] S-succinyldihydrolipoyllysine (R02570, EC 2.3.1.61). Catalysed by 2-oxoglutarate dehydrogenase E2 component (dihydrolipoamide succinyltransferase): sucB (SJA_C1-24310).
(6) Enzyme N6-(dihydrolipoyl)lysine <=> Enzyme N6-(lipoyl)lysine. Enzyme N6-(dihydrolipoyl)lysine + NAD+ <=> Enzyme N6-(lipoyl)lysine + NADH + H+ (R07618, EC 1.8.1.4). Catalysed by dihydrolipoyl dehydrogenase: pdhD (SJA_C1-20620), pdhD (SJA_C1-24290).
(7) Succinyl-CoA <=> Succinate. ATP + Succinate + CoA <=> ADP + Orthophosphate + Succinyl-CoA (R00405, EC 6.2.1.5). Catalysed by succinyl-CoA synthetase alpha subunit: sucD (SJA_C1-24330); succinyl-CoA synthetase beta subunit: sucC (SJA_C1-11590). Alternatively: Succinyl-CoA + Acetate <=> Acetyl-CoA + Succinate (R10343, EC 2.8.3.18). Catalysed by succinyl-CoA:acetate CoA-transferase: SJA_C1-05830.
(8) Succinate <=> Fumarate. Quinone + Succinate <=> Hydroquinone + Fumarate (R02164, EC 1.3.5.1). Catalysed by succinate dehydrogenase flavoprotein subunit: sdhA (SJA_C1-10730); succinate dehydrogenase iron-sulfur subunit: sdhB (SJA_C1-24370); succinate dehydrogenase cytochrome b subunit: sdhC (SJA_C1-10710); succinate dehydrogenase membrane anchor subunit: sdhD (SJA_C1-10720).
(9) Fumarate <=> (S)-Malate. (S)-Malate <=> Fumarate + H2O (R01082, EC 4.2.1.2). Catalysed by fumarate hydratase, class I: fumA (SJA_C1-32190); fumarate hydratase, class II: fumC (SJA_C1-15580).
(10) (S)-Malate <=> Oxaloacetate. (S)-Malate + NAD+ <=> Oxaloacetate + NADH + H+ (R00342, EC 1.1.1.37). Catalysed by malate dehydrogenase: mdh (SJA_C1-24340).

[Pyruvate oxidation, pyruvate => acetyl-CoA (module M00307, complete in this genome)]
(1) Pyruvate + Thiamin diphosphate => 2-(alpha-Hydroxyethyl)thiamine diphosphate. Pyruvate + Thiamin diphosphate <=> 2-(alpha-Hydroxyethyl)thiamine diphosphate + CO2 (R00014, EC 1.2.4.1). Catalysed by pyruvate dehydrogenase E1 component subunit alpha: pdhA (SJA_C1-14490); pyruvate dehydrogenase E1 component subunit beta: pdhB (SJA_C1-14500).
(2) 2-(alpha-Hydroxyethyl)thiamine diphosphate + Enzyme N6-(lipoyl)lysine <=> [Dihydrolipoyllysine-residue acetyltransferase] S-acetyldihydrolipoyllysine + Thiamin diphosphate (R03270, EC 1.2.4.1). Catalysed by pyruvate dehydrogenase E1 component subunit alpha: pdhA; pyruvate dehydrogenase E1 component subunit beta: pdhB.
(3) [Dihydrolipoyllysine-residue acetyltransferase] S-acetyldihydrolipoyllysine <=> Acetyl-CoA + Enzyme N6-(dihydrolipoyl)lysine. Acetyl-CoA + Enzyme N6-(dihydrolipoyl)lysine <=> CoA + [Dihydrolipoyllysine-residue acetyltransferase] S-acetyldihydrolipoyllysine (R02569, EC 2.3.1.12). Catalysed by pyruvate dehydrogenase E2 component (dihydrolipoyllysine-residue acetyltransferase): pdhC (SJA_C1-20640).
* Alternative to steps 1-3: Pyruvate => Acetyl-CoA. Pyruvate + CoA + NAD+ <=> Acetyl-CoA + CO2 + NADH + H+ (R00209, EC 1.2.1.104). Catalysed by pyruvate dehydrogenase E1 component subunit alpha: pdhA; pyruvate dehydrogenase E1 component subunit beta: pdhB; dihydrolipoyl dehydrogenase: pdhD; pyruvate dehydrogenase E2 component (dihydrolipoyllysine-residue acetyltransferase): pdhC.
(4) Enzyme N6-(dihydrolipoyl)lysine <=> Enzyme N6-(lipoyl)lysine. Reaction R07618 (pdhD), as in step 6 of module M00009.

[Further reactions]
* Oxaloacetate => Phosphoenolpyruvate. ATP + Oxaloacetate <=> ADP + Phosphoenolpyruvate + CO2 (R00341, EC 4.1.1.49). Catalysed by phosphoenolpyruvate carboxykinase (ATP): pckA (SJA_C1-10820).

[Compounds on the reference map, across all species]
Pyruvate; Acetyl-CoA; 2-Oxoglutarate; Oxaloacetate; Succinate; Thiamin diphosphate; Phosphoenolpyruvate; Succinyl-CoA; Fumarate; (S)-Malate; Citrate; Isocitrate; cis-Aconitate; 2-(alpha-Hydroxyethyl)thiamine diphosphate; Oxalosuccinate; 3-Carboxy-1-hydroxypropyl-ThPP; Enzyme N6-(lipoyl)lysine; Enzyme N6-(dihydrolipoyl)lysine; [Dihydrolipoyllysine-residue succinyltransferase] S-succinyldihydrolipoyllysine; [Dihydrolipoyllysine-residue acetyltransferase] S-acetyldihydrolipoyllysine

[Modules complete in this genome]
* Citrate cycle, first carbon oxidation, oxaloacetate => 2-oxoglutarate (M00010)
* Citrate cycle, second carbon oxidation, 2-oxoglutarate => oxaloacetate (M00011)
* Gluconeogenesis, oxaloacetate => fructose-6P (M00003)
* Citrate cycle (TCA cycle, Krebs cycle) (M00009)
* Pyruvate oxidation, pyruvate => acetyl-CoA (M00307)

[Related pathways]
* Glycolysis / Gluconeogenesis; Ascorbate and aldarate metabolism; Fatty acid biosynthesis; Fatty acid degradation; Oxidative phosphorylation; Arginine biosynthesis; Alanine, aspartate and glutamate metabolism; Valine, leucine and isoleucine degradation; Tyrosine metabolism; D-Amino acid metabolism; Glyoxylate and dicarboxylate metabolism
